L-cysteine biosynthesis in Conidiobolus coronatus NRRL 28638

Class: Amino-acid biosynthesis. Proteins placed by automatic annotation (unreviewed entries).

Sub-pathway: L-cysteine from L-homocysteine and L-serine
Step 1 of 2: cystathionine beta-synthase (EC 4.2.1.22). Genes: CONCODRAFT_50511 (A0A137P3P3)
  L-homocysteine + L-serine = L,L-cystathionine + H2O [RHEA:10112]
